Clusters of the STRING functional association network
Organism: Pimelobacter simplex

Mostly uncharacterized, incl. Protein of unknown function DUF6093: AIY17780.1 (Hypothetical protein); AIY17781.1 (Hypothetical protein); AJR18466.1 (Hypothetical protein); AIY17782.1 (Hypothetical protein); AIY17783.1 (Hypothetical protein); AIY17784.1 (Hypothetical protein)
Mixed, incl. Coiled coil: AIY17785.1 (Hypothetical protein); AIY17786.1 (Hypothetical protein); AIY17787.1 (PE_PGRS family protein); AIY17788.1 (Hypothetical protein); AIY17789.1 (Hypothetical protein)
Mostly uncharacterized, incl. DNA integration, and Portal protein: AIY15956.1 (Hypothetical protein); AIY19673.3 (Phage protein Gp37/Gp68); AIY16136.1 (Hypothetical protein); AIY16138.1 (Hypothetical protein); AIY16139.1 (Hypothetical protein); AJR18107.1 (Hypothetical protein); AIY16142.3 (Hypothetical protein); AJR18108.1 (Hypothetical protein); AJR18109.1 (Phage capsid and scaffold); AJR18110.1 (Putative phage protein); AJR18111.1 (Phage portal protein); terL (Phage terminase, large subunit); AIY16144.3 (Hypothetical protein); AIY17764.2 (Hypothetical protein); AIY17765.1 (Hypothetical protein); AIY17766.1 (Hypothetical protein); AIY17767.1 (Hypothetical protein); AIY17768.1 (Hypothetical protein); AIY17769.1 (Hypothetical protein); AIY19955.2 (Phage terminase, large subunit); AJR18522.1 (Phage integrase family protein); AIY17985.1 (Hypothetical protein); AIY17986.2 (Hypothetical protein); AIY17988.1 (Hypothetical protein); AIY17989.1 (Conserved hypothetical protein-putative transcriptional regulator); AJR18523.1 (Protein gp49, replication initiation); AJR18524.1 (Hypothetical protein); AIY17991.1 (DNA-cytosine methyltransferase); AJR18525.1 (Hypothetical protein); AJR18526.1 (Hypothetical protein); AIY17992.2 (Hypothetical protein); AIY17993.1 (Hypothetical protein); AIY17994.1 (Phage portal protein); AIY17995.1 (Hypothetical protein); AJR18527.1 (Hypothetical protein); AIY17996.1 (Hypothetical protein); AIY17997.1 (Hypothetical protein); AIY17998.1 (Hypothetical protein); AIY17999.1 (Hypothetical protein); AIY18000.1 (Hypothetical protein); AIY18001.1 (Hypothetical protein); AIY18002.1 (Hypothetical protein); AIY18003.1 (Hypothetical protein); AIY18004.1 (Hypothetical protein); AIY20106.2 (Vitamin K epoxide reductase); AIY18771.1 (DSBA oxidoreductase); AIY18772.1 (Hypothetical protein); AIY19218.2 (Putative transmembrane protein); AIY19220.1 (Hypothetical protein)
Mostly uncharacterized, incl. Portal protein, and Thioredoxin-like fold: AIY15956.1 (Hypothetical protein); AIY19673.3 (Phage protein Gp37/Gp68); AIY16136.1 (Hypothetical protein); AIY16138.1 (Hypothetical protein); AIY16139.1 (Hypothetical protein); AJR18107.1 (Hypothetical protein); AIY16142.3 (Hypothetical protein); AJR18108.1 (Hypothetical protein); AJR18109.1 (Phage capsid and scaffold); AJR18110.1 (Putative phage protein); AJR18111.1 (Phage portal protein); terL (Phage terminase, large subunit); AIY16144.3 (Hypothetical protein); AIY17764.2 (Hypothetical protein); AIY17765.1 (Hypothetical protein); AIY17766.1 (Hypothetical protein); AIY17767.1 (Hypothetical protein); AIY17768.1 (Hypothetical protein); AIY17769.1 (Hypothetical protein); AIY19955.2 (Phage terminase, large subunit); AIY20106.2 (Vitamin K epoxide reductase); AIY18771.1 (DSBA oxidoreductase); AIY18772.1 (Hypothetical protein); AIY19218.2 (Putative transmembrane protein); AIY19220.1 (Hypothetical protein)
Mostly uncharacterized, incl. Thioredoxin-like fold, and Protein of unknown function DUF5131: AIY15956.1 (Hypothetical protein); AIY19673.3 (Phage protein Gp37/Gp68); AIY17764.2 (Hypothetical protein); AIY17765.1 (Hypothetical protein); AIY17766.1 (Hypothetical protein); AIY17767.1 (Hypothetical protein); AIY17768.1 (Hypothetical protein); AIY17769.1 (Hypothetical protein); AIY19955.2 (Phage terminase, large subunit); AIY20106.2 (Vitamin K epoxide reductase); AIY18771.1 (DSBA oxidoreductase); AIY18772.1 (Hypothetical protein); AIY19218.2 (Putative transmembrane protein); AIY19220.1 (Hypothetical protein)
Uncharacterized: AIY17765.1 (Hypothetical protein); AIY17766.1 (Hypothetical protein); AIY17767.1 (Hypothetical protein); AIY17768.1 (Hypothetical protein); AIY17769.1 (Hypothetical protein)
Mixed, incl. Thioredoxin-like fold, and Protein of unknown function DUF5131: AIY15956.1 (Hypothetical protein); AIY19673.3 (Phage protein Gp37/Gp68); AIY20106.2 (Vitamin K epoxide reductase); AIY18771.1 (DSBA oxidoreductase); AIY18772.1 (Hypothetical protein)
Mostly uncharacterized, incl. Portal protein, and DNA integration: AIY16136.1 (Hypothetical protein); AIY16138.1 (Hypothetical protein); AIY16139.1 (Hypothetical protein); AJR18107.1 (Hypothetical protein); AIY16142.3 (Hypothetical protein); AJR18108.1 (Hypothetical protein); AJR18109.1 (Phage capsid and scaffold); AJR18110.1 (Putative phage protein); AJR18111.1 (Phage portal protein); terL (Phage terminase, large subunit); AIY16144.3 (Hypothetical protein)
Mixed, incl. Portal protein, and DNA integration: AJR18109.1 (Phage capsid and scaffold); AJR18110.1 (Putative phage protein); AJR18111.1 (Phage portal protein); terL (Phage terminase, large subunit); AIY16144.3 (Hypothetical protein)
Mixed, incl. Extracellular space, and Serine proteases, trypsin family, histidine active site: AJR18215.1 (Serine protease inhibitor (serpin family)); AIY16718.1 (Peptidase S1 and S6, chymotrypsin/Hap); AJR18255.1 (Esterase/lipase/thioesterase); AIY17341.1 (Hypothetical protein); AJR18385.1 (Esterase LipO)
Mostly uncharacterized, incl. DNA integration, and AAA domain: AJR18522.1 (Phage integrase family protein); AIY17985.1 (Hypothetical protein); AIY17986.2 (Hypothetical protein); AIY17988.1 (Hypothetical protein); AIY17989.1 (Conserved hypothetical protein-putative transcriptional regulator); AJR18523.1 (Protein gp49, replication initiation); AJR18524.1 (Hypothetical protein); AIY17991.1 (DNA-cytosine methyltransferase); AJR18525.1 (Hypothetical protein); AJR18526.1 (Hypothetical protein); AIY17992.2 (Hypothetical protein); AIY17993.1 (Hypothetical protein); AIY17994.1 (Phage portal protein); AIY17995.1 (Hypothetical protein); AJR18527.1 (Hypothetical protein); AIY17996.1 (Hypothetical protein); AIY17997.1 (Hypothetical protein); AIY17998.1 (Hypothetical protein); AIY17999.1 (Hypothetical protein); AIY18000.1 (Hypothetical protein); AIY18001.1 (Hypothetical protein); AIY18002.1 (Hypothetical protein); AIY18003.1 (Hypothetical protein); AIY18004.1 (Hypothetical protein)
Mixed, incl. DNA integration, and Portal protein: AJR18526.1 (Hypothetical protein); AIY17992.2 (Hypothetical protein); AIY17993.1 (Hypothetical protein); AIY17994.1 (Phage portal protein); AIY17995.1 (Hypothetical protein); AJR18527.1 (Hypothetical protein); AIY17996.1 (Hypothetical protein); AIY17997.1 (Hypothetical protein); AIY17998.1 (Hypothetical protein); AIY17999.1 (Hypothetical protein); AIY18000.1 (Hypothetical protein); AIY18001.1 (Hypothetical protein); AIY18002.1 (Hypothetical protein); AIY18003.1 (Hypothetical protein); AIY18004.1 (Hypothetical protein)
Mostly uncharacterized, incl. Protein of unknown function DUF6093: AJR18527.1 (Hypothetical protein); AIY17996.1 (Hypothetical protein); AIY17997.1 (Hypothetical protein); AIY17998.1 (Hypothetical protein); AIY17999.1 (Hypothetical protein); AIY18000.1 (Hypothetical protein); AIY18001.1 (Hypothetical protein); AIY18002.1 (Hypothetical protein); AIY18003.1 (Hypothetical protein); AIY18004.1 (Hypothetical protein)
Mixed, incl. Protein of unknown function DUF6093: AIY17997.1 (Hypothetical protein); AIY17998.1 (Hypothetical protein); AIY17999.1 (Hypothetical protein); AIY18000.1 (Hypothetical protein); AIY18001.1 (Hypothetical protein)
Portal protein, and DNA integration: AJR18526.1 (Hypothetical protein); AIY17992.2 (Hypothetical protein); AIY17993.1 (Hypothetical protein); AIY17994.1 (Phage portal protein); AIY17995.1 (Hypothetical protein)
Mixed, incl. AAA domain, and ParB/Sulfiredoxin: AIY17988.1 (Hypothetical protein); AIY17989.1 (Conserved hypothetical protein-putative transcriptional regulator); AJR18523.1 (Protein gp49, replication initiation); AJR18524.1 (Hypothetical protein); AIY17991.1 (DNA-cytosine methyltransferase)
Mostly uncharacterized, incl. Protein of unknown function DUF6093, and DNA integration: AIY15834.2 (Hypothetical protein); AJR18032.1 (Phage terminase, large subunit); AIY15835.1 (Phage portal protein); AIY19651.2 (Hypothetical protein); AIY15836.1 (Hypothetical protein); AIY15837.1 (Hypothetical protein); AIY15838.1 (Phage capsid and scaffold); AIY15839.2 (Hypothetical protein); AIY15840.1 (Hypothetical protein); AIY15841.1 (Hypothetical protein); AIY15842.1 (Hypothetical protein); AIY15843.1 (Hypothetical protein); AIY15844.1 (Hypothetical protein); AIY15845.1 (Hypothetical protein); AIY15846.1 (Hypothetical protein); AIY15847.1 (Hypothetical protein)
Mostly uncharacterized, incl. Protein of unknown function DUF6093: AIY15837.1 (Hypothetical protein); AIY15838.1 (Phage capsid and scaffold); AIY15839.2 (Hypothetical protein); AIY15840.1 (Hypothetical protein); AIY15841.1 (Hypothetical protein); AIY15842.1 (Hypothetical protein); AIY15843.1 (Hypothetical protein); AIY15844.1 (Hypothetical protein); AIY15845.1 (Hypothetical protein); AIY15846.1 (Hypothetical protein)
Mixed, incl. Protein of unknown function DUF6093: AIY15839.2 (Hypothetical protein); AIY15840.1 (Hypothetical protein); AIY15841.1 (Hypothetical protein); AIY15842.1 (Hypothetical protein); AIY15843.1 (Hypothetical protein)
Mixed, incl. AhpC/TSA family, and Secondary metabolite biosynthetic process: AJR18075.1 (Thiol:disulfide oxidoreductase related to ResA); AJR18076.1 (Putative nudix hydrolase YeaB); AIY15995.1 (Putative serine protease); AIY15997.1 (Hypothetical protein); AIY17229.1 (Hypothetical protein); AIY19877.2 (Cytochrome oxidase biogenesis protein Sco1/SenC/PrrC, putative copper ); lgt1 (Prolipoprotein diacylglyceryl transferase)
Mostly uncharacterized, incl. Outer membrane, and Protein of unknown function DUF6221: AJR18117.1 (Hypothetical protein); AJR18469.1 (Hypothetical protein); AIY15828.2 (Hypothetical protein); AJR18030.1 (Hypothetical protein); AIY15829.2 (Hypothetical protein); AJR18031.1 (Primosomal protein I); AIY15830.2 (Hypothetical protein); AIY15831.2 (Hypothetical protein); AIY15832.1 (DNA-cytosine methyltransferase); AIY15833.2 (Hypothetical protein); AIY16160.3 (Hypothetical protein); AIY16161.1 (Hypothetical protein); AIY19706.2 (Phage-related exonuclease); AIY16162.1 (Hypothetical protein); AIY16163.1 (Hypothetical protein); AIY16165.1 (Hypothetical protein); AJR18467.1 (Hypothetical protein); AIY17791.1 (Hypothetical protein); AJR18468.1 (Hypothetical protein); AIY17792.1 (Hypothetical protein); AJR18470.1 (Hypothetical protein); AIY17793.1 (Phage protein); AIY17794.1 (Putative Bacterial Ig-like domain (group 1)); AIY17795.1 (Hypothetical protein)
Mostly uncharacterized, incl. Protein of unknown function DUF6221, and Transcription regulator complex: AJR18117.1 (Hypothetical protein); AIY15828.2 (Hypothetical protein); AJR18030.1 (Hypothetical protein); AIY15829.2 (Hypothetical protein); AJR18031.1 (Primosomal protein I); AIY15830.2 (Hypothetical protein); AIY15831.2 (Hypothetical protein); AIY15832.1 (DNA-cytosine methyltransferase); AIY15833.2 (Hypothetical protein); AIY16160.3 (Hypothetical protein); AIY16161.1 (Hypothetical protein); AIY19706.2 (Phage-related exonuclease); AIY16162.1 (Hypothetical protein); AIY16163.1 (Hypothetical protein); AIY16165.1 (Hypothetical protein)
Mixed, incl. Protein of unknown function DUF6221, and Transcription regulator complex: AIY15828.2 (Hypothetical protein); AJR18030.1 (Hypothetical protein); AIY15829.2 (Hypothetical protein); AJR18031.1 (Primosomal protein I); AIY15830.2 (Hypothetical protein); AIY15831.2 (Hypothetical protein); AIY15832.1 (DNA-cytosine methyltransferase); AIY15833.2 (Hypothetical protein)
Mostly uncharacterized, incl. PD-(D/E)XK endonuclease-like domain superfamily: AJR18117.1 (Hypothetical protein); AIY16160.3 (Hypothetical protein); AIY16161.1 (Hypothetical protein); AIY19706.2 (Phage-related exonuclease); AIY16162.1 (Hypothetical protein); AIY16163.1 (Hypothetical protein)
Mixed, incl. Outer membrane, and Endonuclease/exonuclease/phosphatase superfamily: AJR18469.1 (Hypothetical protein); AJR18467.1 (Hypothetical protein); AIY17791.1 (Hypothetical protein); AJR18468.1 (Hypothetical protein); AIY17792.1 (Hypothetical protein); AJR18470.1 (Hypothetical protein)
Mixed, incl. Peptidase M15C, and Coiled coil: AJR18033.1 (Hypothetical protein); AIY15849.1 (Phage tail length tape-measure protein); AIY15850.1 (Hypothetical protein); AIY15851.1 (Hypothetical protein); AIY15852.1 (Hypothetical protein); AIY15853.1 (Hypothetical protein); AIY15854.1 (Hypothetical protein)
Mixed, incl. FAD-linked oxidase, C-terminal, and FMN-dependent dehydrogenase: AIY15666.1 (L-lactate dehydrogenase); lldD2 (L-lactate dehydrogenase); AIY19631.2 (Glycolate dehydrogenase, subunit GlcD); AIY15920.2 (Glycolate dehydrogenase, subunit GlcD); AIY17518.1 (Putative alkyldihydroxyacetonephosphate synthase agps (alkyl-dhap synt); AIY17620.1 (GMP synthase [glutamine-hydrolyzing]); AIY17692.1 (Lactate 2-monooxygenase); AIY18948.2 (Hypothetical protein); AIY18949.1 (GlcG protein); AIY18950.1 (Putative translation initiation inhibitor, yjgF family); AIY18951.1 (3-oxoacyl-[acyl-carrier protein] reductase); AIY18954.1 (Transcriptional regulator, GntR family domain); AIY20163.2 (ATPase associated with various cellular activities, AAA_5); AIY19130.1 (MoxR-like ATPase); adhD (Alcohol dehydrogenase); AIY19132.1 (Putative transcriptional regulator); AIY19185.2 (2'-5' RNA ligase); AIY19186.1 (Hypothetical protein); AIY19187.2 (Mycofactocin system transcriptional regulator); AIY19188.2 (Mycofactocin system small protein); AIY19189.1 (Mycofactocin radical SAM maturase); AIY19190.1 (L-lactate dehydrogenase); AIY19191.1 (Creatinine amidohydrolase); AIY19192.1 (Putative dehydrogenase); mftF (Mycofactocin system glycosyltransferase); AIY19194.1 (Endoribonuclease L-PSP); dld (Glycolate dehydrogenase, subunit GlcD); AJR18808.1 (L-Proline/Glycine betaine transporter ProP); AIY19401.1 (Transcription regulator [contains diacylglycerol kinase catalytic doma); AIY20202.2 (Alkyldihydroxyacetonephosphate synthase); AIY19402.1 (Transcriptional regulator, TetR family); AJR18832.1 (Transcriptional regulator, PadR family)
Mixed, incl. D-alanyl-D-alanine carboxypeptidase, and Coiled coil: AIY18007.2 (Phage tail length tape-measure protein); AIY18008.1 (Hypothetical protein); AIY18009.1 (Hypothetical protein); AIY18010.1 (Hypothetical protein); AIY18011.1 (Hypothetical protein); AJR18528.1 (Phage endolysin); AIY18012.1 (Hypothetical protein); AIY18013.1 (Hypothetical protein)
Mixed, incl. FAD-linked oxidase, C-terminal, and FMN-dependent dehydrogenase: AIY15666.1 (L-lactate dehydrogenase); lldD2 (L-lactate dehydrogenase); AIY19631.2 (Glycolate dehydrogenase, subunit GlcD); AIY15920.2 (Glycolate dehydrogenase, subunit GlcD); AIY17518.1 (Putative alkyldihydroxyacetonephosphate synthase agps (alkyl-dhap synt); AIY17620.1 (GMP synthase [glutamine-hydrolyzing]); AIY17692.1 (Lactate 2-monooxygenase); AIY20163.2 (ATPase associated with various cellular activities, AAA_5); AIY19130.1 (MoxR-like ATPase); adhD (Alcohol dehydrogenase); AIY19132.1 (Putative transcriptional regulator); AIY19185.2 (2'-5' RNA ligase); AIY19186.1 (Hypothetical protein); AIY19187.2 (Mycofactocin system transcriptional regulator); AIY19188.2 (Mycofactocin system small protein); AIY19189.1 (Mycofactocin radical SAM maturase); AIY19190.1 (L-lactate dehydrogenase); AIY19191.1 (Creatinine amidohydrolase); AIY19192.1 (Putative dehydrogenase); mftF (Mycofactocin system glycosyltransferase); AIY19194.1 (Endoribonuclease L-PSP); dld (Glycolate dehydrogenase, subunit GlcD); AJR18808.1 (L-Proline/Glycine betaine transporter ProP); AIY19401.1 (Transcription regulator [contains diacylglycerol kinase catalytic doma); AIY20202.2 (Alkyldihydroxyacetonephosphate synthase); AIY19402.1 (Transcriptional regulator, TetR family); AJR18832.1 (Transcriptional regulator, PadR family)
Mostly uncharacterized, incl. CbxX/CfxQ, and MftR, C-terminal: AIY20163.2 (ATPase associated with various cellular activities, AAA_5); AIY19130.1 (MoxR-like ATPase); adhD (Alcohol dehydrogenase); AIY19132.1 (Putative transcriptional regulator); AIY19185.2 (2'-5' RNA ligase); AIY19186.1 (Hypothetical protein); AIY19187.2 (Mycofactocin system transcriptional regulator); AIY19188.2 (Mycofactocin system small protein); AIY19189.1 (Mycofactocin radical SAM maturase); AIY19190.1 (L-lactate dehydrogenase); AIY19191.1 (Creatinine amidohydrolase); AIY19192.1 (Putative dehydrogenase); mftF (Mycofactocin system glycosyltransferase); AIY19194.1 (Endoribonuclease L-PSP); AJR18832.1 (Transcriptional regulator, PadR family)
Mixed, incl. Six-bladed beta-propeller, TolB-like: AJR18736.1 (Hypothetical protein); AIY19010.2 (tolB protein precursor); AIY19011.1 (Hypothetical protein); AIY19012.1 (Hypothetical protein); AJR18735.1 (Hypothetical protein)
Mixed, incl. MftR, C-terminal, and RNA ligase activity: AIY19185.2 (2'-5' RNA ligase); AIY19186.1 (Hypothetical protein); AIY19187.2 (Mycofactocin system transcriptional regulator); AIY19188.2 (Mycofactocin system small protein); AIY19189.1 (Mycofactocin radical SAM maturase); AIY19190.1 (L-lactate dehydrogenase); AIY19191.1 (Creatinine amidohydrolase); AIY19192.1 (Putative dehydrogenase); mftF (Mycofactocin system glycosyltransferase); AIY19194.1 (Endoribonuclease L-PSP)
Mixed, incl. Protein of unknown function DUF6221, and Coiled coil: AIY16146.1 (Hypothetical protein); AIY16147.1 (Hypothetical protein); AIY16148.1 (Hypothetical protein); AIY16149.3 (Hypothetical protein); AIY16150.1 (Hypothetical protein); AIY16151.1 (Hypothetical protein); AIY16152.3 (Hypothetical protein)
Mixed, incl. Coiled coil: AJR18029.1 (Hypothetical protein); AIY15823.1 (Hypothetical protein); AIY15824.1 (Hypothetical protein); AIY15825.1 (Hypothetical protein); AIY15826.1 (Hypothetical protein); AIY15827.2 (Hypothetical protein)
Mixed, incl. Pre-mycofactocin synthase, and Tricarboxylic acid metabolic process: AIY19188.2 (Mycofactocin system small protein); AIY19189.1 (Mycofactocin radical SAM maturase); AIY19190.1 (L-lactate dehydrogenase); AIY19191.1 (Creatinine amidohydrolase); mftF (Mycofactocin system glycosyltransferase)
Mixed, incl. CbxX/CfxQ, and Magnesium chelatase activity: AIY20163.2 (ATPase associated with various cellular activities, AAA_5); AIY19130.1 (MoxR-like ATPase); adhD (Alcohol dehydrogenase); AIY19132.1 (Putative transcriptional regulator); AJR18832.1 (Transcriptional regulator, PadR family)
FAD-linked oxidase, C-terminal, and FMN-dependent dehydrogenase: AIY15666.1 (L-lactate dehydrogenase); lldD2 (L-lactate dehydrogenase); AIY19631.2 (Glycolate dehydrogenase, subunit GlcD); AIY15920.2 (Glycolate dehydrogenase, subunit GlcD); AIY17518.1 (Putative alkyldihydroxyacetonephosphate synthase agps (alkyl-dhap synt); AIY17620.1 (GMP synthase [glutamine-hydrolyzing]); AIY17692.1 (Lactate 2-monooxygenase); dld (Glycolate dehydrogenase, subunit GlcD); AJR18808.1 (L-Proline/Glycine betaine transporter ProP); AIY19401.1 (Transcription regulator [contains diacylglycerol kinase catalytic doma); AIY20202.2 (Alkyldihydroxyacetonephosphate synthase); AIY19402.1 (Transcriptional regulator, TetR family)
FMN-dependent dehydrogenase, and Cysteine-rich domain: AIY15666.1 (L-lactate dehydrogenase); lldD2 (L-lactate dehydrogenase); AIY15920.2 (Glycolate dehydrogenase, subunit GlcD); AIY17692.1 (Lactate 2-monooxygenase); AJR18808.1 (L-Proline/Glycine betaine transporter ProP)
Mixed, incl. cob(I)yrinic acid a,c-diamide adenosyltransferase activity, and YjgF/YER057c/UK114 family: AIY18948.2 (Hypothetical protein); AIY18949.1 (GlcG protein); AIY18950.1 (Putative translation initiation inhibitor, yjgF family); AIY18951.1 (3-oxoacyl-[acyl-carrier protein] reductase); AIY18954.1 (Transcriptional regulator, GntR family domain)
Mixed, incl. GroES-like superfamily, and Phenylalanine metabolism: AIY15653.2 (Alkane-1 monooxygenase); AIY15713.2 (Formaldehyde dehydrogenase MscR, NAD/mycothiol-dependent); AIY15714.1 (Putative hydrolase in cluster with formaldehyde/S-nitrosomycothiol red); AIY15731.1 (Alkane-1 monooxygenase); AIY15742.1 (Amine oxidase [flavin-containing]); AIY19655.2 (Alcohol dehydrogenase); AIY19663.2 (Putative esterase); AIY15923.1 (Sarcosine oxidase beta subunit); tdh (L-threonine 3-dehydrogenase); AJR18226.1 (Putative dipeptidyl aminopeptidase); AIY16685.2 (Alcohol dehydrogenase, zinc-binding); AIY16686.1 (Protein of unknown function DUF1275); ephA (Epoxide hydrolase); AIY16688.1 (Sorbitol dehydrogenase); AIY16927.1 (Aldehyde dehydrogenase); AIY17131.1 (Alcohol dehydrogenase); ybjU (Threonine aldolase); AIY17411.1 (Phenylacetic acid degradation protein PaaD, thioesterase); AIY18136.2 (Amine oxidase [flavin-containing]); AIY18192.1 (Aminohydrolase); AJR18618.1 (Alcohol dehydrogenase); AJR18619.1 (Alcohol dehydrogenase); kbl_2 (2-amino-3-ketobutyrate coenzyme A ligase); AIY18593.1 (L-threonine 3-dehydrogenase); AIY18751.1 (Hypothetical protein); AIY18752.1 (RNA polymerase ECF sigma factor); AIY18753.1 (Hypothetical protein); AIY18754.1 (Aldehyde dehydrogenase B); AIY18755.1 (Uncharacterized protein); AIY20112.2 (Alcohol dehydrogenase); AIY20114.2 (Alcohol dehydrogenase); AIY19129.1 (Aldehyde dehydrogenase); AIY19197.1 (Alcohol dehydrogenase); AIY19295.1 (Uncharacterized protein); AIY19296.1 (Hypothetical protein); AIY19297.1 (Formaldehyde dehydrogenase MscR, NAD/mycothiol-dependent); AIY19298.1 (Sarcosine oxidase beta subunit); AIY20183.2 (Putative esterase); AIY19322.1 (Aldehyde dehydrogenase); AJR18813.1 (Hypothetical protein); AIY19470.1 (Alcohol dehydrogenase)
